L-leucine biosynthesis in Caldivirga maquilingensis IC-167

Class: Amino-acid biosynthesis. Proteins placed by automatic annotation (unreviewed entries).

Sub-pathway: L-leucine from 3-methyl-2-oxobutanoate
Step 2 of 4: 3-isopropylmalate dehydratase (EC 4.2.1.33). Genes: leuD (Cmaq_1173, A8MDZ4)
  (2R,3S)-3-isopropylmalate = (2S)-2-isopropylmalate [RHEA:32287]
